# Carbon fixation in photosynthetic organisms - Brevibacterium luteolum
KEGG pathway blut00710
Organism: Brevibacterium luteolum (Prokaryotes > Bacteria > Actinomycetota > Brevibacterium)
The steps and any description are KEGG's general ones. This genome's genes are matched to them by orthology.
Class: Metabolism > Energy metabolism

Reductive pentose phosphate cycle (Calvin cycle) (module M00165, partly present)
1. CO2 + D-Ribulose 1,5-bisphosphate => 3-Phospho-D-glycerate. Reaction R00024. No gene is listed for this step.
2. 3-Phospho-D-glycerate => 3-Phospho-D-glyceroyl phosphate. ATP + 3-Phospho-D-glycerate <=> ADP + 3-Phospho-D-glyceroyl phosphate (R01512, EC 2.7.2.3). Catalysed by phosphoglycerate kinase: EW640_03095.
3. 3-Phospho-D-glyceroyl phosphate => D-Glyceraldehyde 3-phosphate. D-Glyceraldehyde 3-phosphate + Orthophosphate + NAD+ <=> 3-Phospho-D-glyceroyl phosphate + NADH + H+ (R01061, EC 1.2.1.12). Catalysed by glyceraldehyde 3-phosphate dehydrogenase (phosphorylating): EW640_02340, gap (EW640_03090).
4. D-Glyceraldehyde 3-phosphate <=> Glycerone phosphate (R01015, EC 5.3.1.1). Catalysed by triosephosphate isomerase (TIM): EW640_03100.
5. D-Glyceraldehyde 3-phosphate + Glycerone phosphate => D-Fructose 1,6-bisphosphate. D-Fructose 1,6-bisphosphate <=> Glycerone phosphate + D-Glyceraldehyde 3-phosphate (R01068, EC 4.1.2.13). Catalysed by fructose-bisphosphate aldolase, class II: fbaA (EW640_08900).
6. D-Fructose 1,6-bisphosphate => D-Fructose 6-phosphate. D-Fructose 1,6-bisphosphate + H2O <=> D-Fructose 6-phosphate + Orthophosphate (R00762, EC 3.1.3.11). Catalysed by fructose-1,6-bisphosphatase II: glpX (EW640_05630).
7. D-Fructose 6-phosphate + D-Glyceraldehyde 3-phosphate <=> D-Erythrose 4-phosphate + D-Xylulose 5-phosphate (R01067, EC 2.2.1.1). Catalysed by transketolase: EW640_03120.
8. D-Erythrose 4-phosphate + Glycerone phosphate => Sedoheptulose 1,7-bisphosphate. Sedoheptulose 1,7-bisphosphate <=> Glycerone phosphate + D-Erythrose 4-phosphate (R01829, EC 4.1.2.13). Catalysed by fructose-bisphosphate aldolase, class II: fbaA.
9. From the product of step 7: D-Erythrose 4-phosphate + D-Fructose 6-phosphate => Sedoheptulose 7-phosphate + D-Glyceraldehyde 3-phosphate. Sedoheptulose 7-phosphate + D-Glyceraldehyde 3-phosphate <=> D-Erythrose 4-phosphate + D-Fructose 6-phosphate (R08575, EC 2.2.1.2). Catalysed by transaldolase: tal (EW640_03115).
10. From the product of step 8: Sedoheptulose 1,7-bisphosphate => Sedoheptulose 7-phosphate. Reaction R01845. No gene is listed for this step.
11. Sedoheptulose 7-phosphate + D-Glyceraldehyde 3-phosphate <=> D-Ribose 5-phosphate + D-Xylulose 5-phosphate (R01641, EC 2.2.1.1). Catalysed by transketolase: EW640_03120.
12. D-Ribose 5-phosphate <=> D-Ribulose 5-phosphate (R01056, EC 5.3.1.6). Catalysed by ribose 5-phosphate isomerase B: EW640_04605.
13. From the product of step 11: D-Xylulose 5-phosphate => D-Ribulose 5-phosphate. D-Ribulose 5-phosphate <=> D-Xylulose 5-phosphate (R01529, EC 5.1.3.1). Catalysed by ribulose-phosphate 3-epimerase: rpe (EW640_02760).
14. D-Ribulose 5-phosphate => D-Ribulose 1,5-bisphosphate. Reaction R01523. No gene is listed for this step.

Further reactions
* Oxaloacetate => (S)-Malate. (S)-Malate + NAD+ <=> Oxaloacetate + NADH + H+ (R00342, EC 1.1.1.37). Catalysed by malate dehydrogenase: EW640_02210.
